Multi-process regulation > SnRK1-kinase regulatory system > SnRK1-activating protein kinase (GRIK)
Allium sativum, MapMan bin assignment (PLAZA 5.0)

Identifier: 27.3.2
Parent bin: Multi-process regulation > SnRK1-kinase regulatory system

Genes assigned to this bin (1):
- Asa7G02110
